Pathway: Porphyrin metabolism - Rosa chinensis (China rose)
KEGG pathway rcn00860
Organism: Rosa chinensis (China rose) (Eukaryotes > Plants > Eudicots > Rose family)
The steps and any description are KEGG's general ones. This genome's genes are matched to them by orthology.
Class: Metabolism > Metabolism of cofactors and vitamins

[Heme biosynthesis, plants and bacteria, glutamate => heme (module M00121, complete in this genome)]
(1) L-Glutamate => L-Glutamyl-tRNA(Glu). tRNA(Glu) + L-Glutamate + ATP <=> L-Glutamyl-tRNA(Glu) + Diphosphate + AMP (R05578, EC 6.1.1.17). Catalysed by glutamyl-tRNA synthetase: 112174439, 112192231.
(2) L-Glutamyl-tRNA(Glu) => (S)-4-Amino-5-oxopentanoate. L-Glutamyl-tRNA(Glu) + NADPH + H+ <=> (S)-4-Amino-5-oxopentanoate + tRNA(Glu) + NADP+ (R04109, EC 1.2.1.70). Catalysed by glutamyl-tRNA reductase: 112172337, 112177100.
(3) (S)-4-Amino-5-oxopentanoate => 5-Aminolevulinate. 5-Aminolevulinate <=> (S)-4-Amino-5-oxopentanoate (R02272, EC 5.4.3.8). Catalysed by glutamate-1-semialdehyde 2,1-aminomutase: 112177261.
(4) 5-Aminolevulinate => Porphobilinogen. 2 5-Aminolevulinate <=> Porphobilinogen + 2 H2O (R00036, EC 4.2.1.24). Catalysed by porphobilinogen synthase: 112170423.
(5) Porphobilinogen => Hydroxymethylbilane. 4 Porphobilinogen + H2O <=> Hydroxymethylbilane + 4 Ammonia (R00084, EC 2.5.1.61). Catalysed by hydroxymethylbilane synthase: 112186031, 112197639.
(6) Hydroxymethylbilane => Uroporphyrinogen III. Hydroxymethylbilane <=> Uroporphyrinogen III + H2O (R03165, EC 4.2.1.75). Catalysed by uroporphyrinogen-III synthase: 112168768.
(7) Uroporphyrinogen III => Coproporphyrinogen III. Uroporphyrinogen III <=> Coproporphyrinogen III + 4 CO2 (R03197, EC 4.1.1.37). Catalysed by uroporphyrinogen decarboxylase: 112168103, 112183118.
(8) Coproporphyrinogen III => Protoporphyrinogen IX. Coproporphyrinogen III + Oxygen <=> Protoporphyrinogen IX + 2 CO2 + 2 H2O (R03220, EC 1.3.3.3). Catalysed by coproporphyrinogen III oxidase: 112190033.
(9) Protoporphyrinogen IX => Protoporphyrin. Protoporphyrinogen IX + 3 Oxygen <=> Protoporphyrin + 3 Hydrogen peroxide (R03222, EC 1.3.3.4). Catalysed by protoporphyrinogen/coproporphyrinogen III oxidase: 112187205, 112193387.
(10) Protoporphyrin => Heme. Protoporphyrin + Fe2+ <=> Heme + 2 H+ (R00310, EC 4.98.1.1). Catalysed by protoporphyrin/coproporphyrin ferrochelatase: 112170715, 112173143, 112194964.

[Heme biosynthesis, bacteria, glutamyl-tRNA => coproporphyrin III => heme (module M00926, partly present)]
(1) L-Glutamyl-tRNA(Glu) => (S)-4-Amino-5-oxopentanoate. Reaction R04109 (112172337, 112177100), as in step 2 of module M00121.
(2) (S)-4-Amino-5-oxopentanoate => 5-Aminolevulinate. Reaction R02272 (112177261), as in step 3 of module M00121.
(3) 5-Aminolevulinate => Porphobilinogen. Reaction R00036 (112170423), as in step 4 of module M00121.
(4) Porphobilinogen => Hydroxymethylbilane. Reaction R00084 (112186031, 112197639), as in step 5 of module M00121.
(5) Hydroxymethylbilane => Uroporphyrinogen III. Reaction R03165 (112168768), as in step 6 of module M00121.
(6) Uroporphyrinogen III => Coproporphyrinogen III. Reaction R03197 (112168103, 112183118), as in step 7 of module M00121.
(7) Coproporphyrinogen III => Coproporphyrin III. Coproporphyrinogen III + 3 Oxygen <=> Coproporphyrin III + 3 Hydrogen peroxide (R04178, EC 1.3.3.15). Catalysed by protoporphyrinogen/coproporphyrinogen III oxidase: 112187205, 112193387.
(8) Coproporphyrin III => Fe-coproporphyrin III. Fe-coproporphyrin III + 2 H+ <=> Coproporphyrin III + Fe2+ (R11329, EC 4.99.1.9). Catalysed by protoporphyrin/coproporphyrin ferrochelatase: 112170715, 112173143, 112194964.
(9) Fe-coproporphyrin III => Heme. Reaction R11522. No gene is listed for this step.

[Siroheme biosynthesis, glutamyl-tRNA => siroheme (module M00846, partly present)]
(1) L-Glutamyl-tRNA(Glu) => (S)-4-Amino-5-oxopentanoate. Reaction R04109 (112172337, 112177100), as in step 2 of module M00121.
(2) (S)-4-Amino-5-oxopentanoate => 5-Aminolevulinate. Reaction R02272 (112177261), as in step 3 of module M00121.
(3) 5-Aminolevulinate => Porphobilinogen. Reaction R00036 (112170423), as in step 4 of module M00121.
(4) Porphobilinogen => Hydroxymethylbilane. Reaction R00084 (112186031, 112197639), as in step 5 of module M00121.
(5) Hydroxymethylbilane => Uroporphyrinogen III. Reaction R03165 (112168768), as in step 6 of module M00121.
(6) Uroporphyrinogen III => Precorrin 2. 2 S-Adenosyl-L-methionine + Uroporphyrinogen III <=> 2 S-Adenosyl-L-homocysteine + Precorrin 2 (R03194, EC 2.1.1.107). Catalysed by uroporphyrin-III C-methyltransferase: 112172812, 112178593.
(7) Precorrin 2 => Sirohydrochlorin. Reaction R03947. No gene is listed for this step.
(8) Sirohydrochlorin => Siroheme. Siroheme + 2 H+ <=> Fe2+ + Sirohydrochlorin (R02864, EC 4.99.1.4). Catalysed by sirohydrochlorin ferrochelatase: 112186808, 121048801.

[Further reactions]
- Uroporphyrinogen I => Coproporphyrinogen I. Uroporphyrinogen I <=> Coproporphyrinogen I + 4 CO2 (R04972, EC 4.1.1.37). Catalysed by uroporphyrinogen decarboxylase: 112168103, 112183118.
- Protoporphyrin => Magnesium protoporphyrin. ATP + Protoporphyrin + Magnesium cation + H2O <=> ADP + Orthophosphate + Magnesium protoporphyrin + 2 H+ (R03877, EC 6.6.1.1). Catalysed by magnesium chelatase subunit H: 112195133; magnesium chelatase subunit D: 112165833; magnesium chelatase subunit I: 112164946.
- Magnesium protoporphyrin => Magnesium protoporphyrin monomethyl ester. S-Adenosyl-L-methionine + Magnesium protoporphyrin <=> S-Adenosyl-L-homocysteine + Magnesium protoporphyrin monomethyl ester (R04237, EC 2.1.1.11). Catalysed by magnesium-protoporphyrin O-methyltransferase: 112180342.
- Magnesium protoporphyrin monomethyl ester => 13(1)-Hydroxy-magnesium-protoporphyrin IX 13-monomethyl ester. Magnesium protoporphyrin monomethyl ester + NADPH + H+ + Oxygen <=> 13(1)-Hydroxy-magnesium-protoporphyrin IX 13-monomethyl ester + NADP+ + H2O (R06265, EC 1.14.13.81). Catalysed by magnesium-protoporphyrin IX monomethyl ester (oxidative) cyclase: 112193460.
- 13(1)-Hydroxy-magnesium-protoporphyrin IX 13-monomethyl ester => 13(1)-Oxo-magnesium-protoporphyrin IX 13-monomethyl ester. 13(1)-Hydroxy-magnesium-protoporphyrin IX 13-monomethyl ester + NADPH + H+ + Oxygen <=> 13(1)-Oxo-magnesium-protoporphyrin IX 13-monomethyl ester + NADP+ + 2 H2O (R06266, EC 1.14.13.81). Catalysed by magnesium-protoporphyrin IX monomethyl ester (oxidative) cyclase: 112193460.
- 13(1)-Oxo-magnesium-protoporphyrin IX 13-monomethyl ester => Divinylprotochlorophyllide. 13(1)-Oxo-magnesium-protoporphyrin IX 13-monomethyl ester + NADPH + H+ + Oxygen <=> Divinylprotochlorophyllide + NADP+ + 2 H2O (R06267, EC 1.14.13.81). Catalysed by magnesium-protoporphyrin IX monomethyl ester (oxidative) cyclase: 112193460.
- Protochlorophyllide => Chlorophyllide. Chlorophyllide + NADP+ <=> Protochlorophyllide + NADPH + H+ (R03845, EC 1.3.1.33). Catalysed by protochlorophyllide reductase: 112167122.
- Chlorophyllide => Chlorophyll a. Chlorophyllide + Phytyl diphosphate <=> Chlorophyll a + Diphosphate (R06284, EC 2.5.1.62). Catalysed by chlorophyll/bacteriochlorophyll a synthase: 112192971.
- Chlorophyll a => Chlorophyllide. Chlorophyll a + H2O <=> Chlorophyllide + Phytol (R05618, EC 3.1.1.14). Catalysed by chlorophyllase: 112169488, 112195827.
- Chlorophyllide => 7(1)-Hydroxychlorophyllide a. Chlorophyllide + Oxygen + NADPH + H+ <=> 7(1)-Hydroxychlorophyllide a + H2O + NADP+ (R08203, EC 1.14.13.122). Catalysed by chlorophyllide a oxygenase: 112173546.
- 7(1)-Hydroxychlorophyllide a => Chlorophyllide b. 7(1)-Hydroxychlorophyllide a + Oxygen + NADPH + H+ <=> Chlorophyllide b + 2 H2O + NADP+ (R08204, EC 1.14.13.122). Catalysed by chlorophyllide a oxygenase: 112173546.
- Chlorophyllide b => 7(1)-Hydroxychlorophyllide a. 7(1)-Hydroxychlorophyllide a + NAD+ <=> Chlorophyllide b + NADH + H+ (R08914, EC 1.1.1.294). Catalysed by chlorophyll(ide) b reductase: 112183657, 112188832.
- Chlorophyllide => Pheophorbide a. Chlorophyllide + 2 H+ <=> Pheophorbide a + Magnesium cation (R09033, EC 4.99.1.10). Catalysed by magnesium dechelatase: 112173708, 112176610.
- Pheophorbide a => Red chlorophyll catabolite. Pheophorbide a + 2 Reduced ferredoxin + 2 H+ + Oxygen <=> Red chlorophyll catabolite + 2 Oxidized ferredoxin (R08921, EC 1.14.15.17). Catalysed by pheophorbide a oxygenase: 112164842.
- Red chlorophyll catabolite => Primary fluorescent chlorophyll catabolite. Primary fluorescent chlorophyll catabolite + 2 Oxidized ferredoxin <=> Red chlorophyll catabolite + 2 Reduced ferredoxin + 2 H+ (R09032, EC 1.3.7.12). Catalysed by red chlorophyll catabolite reductase: 112185943.
- Bacteriochlorophyllide b => Geranylgeranyl bacteriochlorophyllide b. Bacteriochlorophyllide b + Geranylgeranyl diphosphate <=> Geranylgeranyl bacteriochlorophyllide b + Diphosphate (R11517, EC 2.5.1.133). Catalysed by chlorophyll/bacteriochlorophyll a synthase: 112192971.
- Geranylgeranyl bacteriochlorophyllide b => Bacteriochlorophyll b. Geranylgeranyl bacteriochlorophyllide b + 3 NADPH + 3 H+ <=> Bacteriochlorophyll b + 3 NADP+ (R11518, EC 1.3.1.111). Catalysed by geranylgeranyl diphosphate/geranylgeranyl-bacteriochlorophyllide a reductase: 112179713, 112181866.
- Bacteriochlorophyllide a => Geranylgeranyl bacteriochlorophyllide a. Geranylgeranyl diphosphate + Bacteriochlorophyllide a <=> Geranylgeranyl bacteriochlorophyllide a + Diphosphate (R11514, EC 2.5.1.133). Catalysed by chlorophyll/bacteriochlorophyll a synthase: 112192971.
- Geranylgeranyl bacteriochlorophyllide a => Bacteriochlorophyll a. Bacteriochlorophyll a + 3 NADP+ <=> Geranylgeranyl bacteriochlorophyllide a + 3 NADPH + 3 H+ (R11226, EC 1.3.1.111). Catalysed by geranylgeranyl diphosphate/geranylgeranyl-bacteriochlorophyllide a reductase: 112179713, 112181866.
- Chlorophyllide b => 7(1)-Hydroxychlorophyllide a. 7(1)-Hydroxychlorophyllide a + NADP+ <=> Chlorophyllide b + NADPH + H+ (R08915, EC 1.1.1.294). Catalysed by chlorophyll(ide) b reductase: 112183657, 112188832.
- Chlorophyllide b => Chlorophyll b. Chlorophyllide b + Phytyl diphosphate <=> Chlorophyll b + Diphosphate (R09067, EC 2.5.1.62). Catalysed by chlorophyll/bacteriochlorophyll a synthase: 112192971.
- Chlorophyll b => Chlorophyllide b. Chlorophyll b + H2O <=> Chlorophyllide b + Phytol (R09068, EC 3.1.1.14). Catalysed by chlorophyllase: 112169488, 112195827.
- Chlorophyll b => 7(1)-Hydroxychlorophyll a. 7(1)-Hydroxychlorophyll a + NAD+ <=> Chlorophyll b + NADH + H+ (R09069, EC 1.1.1.294). Catalysed by chlorophyll(ide) b reductase: 112183657, 112188832.
- 7(1)-Hydroxychlorophyll a => Chlorophyll a. 7(1)-Hydroxychlorophyll a + 2 Reduced ferredoxin + 2 H+ <=> Chlorophyll a + 2 Oxidized ferredoxin + H2O (R09071, EC 1.17.7.2). Catalysed by 7-hydroxymethyl chlorophyll a reductase: 112195755.
- Chlorophyll a => Pheophytin a. Chlorophyll a + 2 H+ <=> Pheophytin a + Magnesium cation (R08584, EC 4.99.1.10). Catalysed by magnesium dechelatase: 112173708, 112176610.
- Chlorophyll b => 7(1)-Hydroxychlorophyll a. 7(1)-Hydroxychlorophyll a + NADP+ <=> Chlorophyll b + NADPH + H+ (R09070, EC 1.1.1.294). Catalysed by chlorophyll(ide) b reductase: 112183657, 112188832.
- Divinylprotochlorophyllide => Divinyl chlorophyllide a. Divinyl chlorophyllide a + NADP+ <=> Divinylprotochlorophyllide + NADPH + H+ (R06286, EC 1.3.1.33). Catalysed by protochlorophyllide reductase: 112167122.
- Divinyl chlorophyllide a => Chlorophyllide. Divinyl chlorophyllide a + NADPH + H+ <=> Chlorophyllide + NADP+ (R06272, EC 1.3.1.75). Catalysed by divinyl chlorophyllide a 8-vinyl-reductase: 112195975.
- Divinylprotochlorophyllide => Protochlorophyllide. Divinylprotochlorophyllide + NADPH + H+ <=> Protochlorophyllide + NADP+ (R06896, EC 1.3.1.75). Catalysed by divinyl chlorophyllide a 8-vinyl-reductase: 112195975.
- Fe2+ => Fe3+. Oxygen + 4 Fe2+ + 4 H+ <=> 4 Fe3+ + 2 H2O (R00078, EC 1.16.3.1). Catalysed by ferritin heavy chain: 112167378, 112185458, 112192694; frataxin: 112183978.
- Biliverdin => (3Z)-Phytochromobilin. (3Z)-Phytochromobilin + 2 Oxidized ferredoxin <=> Biliverdin + 2 Reduced ferredoxin (R03678, EC 1.3.7.4). Catalysed by phytochromobilin:ferredoxin oxidoreductase: 112202176.
- Heme => Heme O. Heme + H2O + trans,trans-Farnesyl diphosphate <=> Heme O + Diphosphate (R07411, EC 2.5.1.141). Catalysed by heme o synthase: 112173250.
- Heme O => Heme A. Heme O + H2O + 2 Acceptor <=> Heme A + 2 Reduced acceptor (R07412, EC 1.17.99.9). Catalysed by heme a synthase: 112164547, 112173041.
- Heme => Biliverdin + Fe2+. Heme + 6 Reduced ferredoxin + 3 Oxygen + 6 H+ <=> Biliverdin + Fe2+ + CO + 6 Oxidized ferredoxin + 3 H2O (R11579, EC 1.14.15.20). Catalysed by heme oxygenase (biliverdin-producing, ferredoxin): 112190279.

[Modules complete in this genome]
- Heme biosynthesis, plants and bacteria, glutamate => heme (M00121)
